# Cyanoamino acid metabolism - Nordella sp. HKS 07
KEGG pathway noh00460
Organism: Nordella sp. HKS 07 (Prokaryotes > Bacteria > Alphaproteobacteria > Nordella)
Derived from the reference map by orthology, which does not show that the pathway is active here.
Class: Metabolism > Metabolism of other amino acids

[Reactions]
- 3-Cyano-L-alanine => gamma-Glutamyl-beta-cyanoalanine. 3-Cyano-L-alanine + L-Glutamate <=> gamma-Glutamyl-beta-cyanoalanine + H2O (R03970, EC 2.3.2.2). Catalysed by gamma-glutamyltranspeptidase / glutathione hydrolase: G5V57_06170, G5V57_10870, G5V57_12460, G5V57_13215, ggt (G5V57_33825).
- 3-Aminopropiononitrile => gamma-Glutamyl-beta-aminopropiononitrile. 3-Aminopropiononitrile + L-Glutamate <=> gamma-Glutamyl-beta-aminopropiononitrile + H2O (R03971, EC 2.3.2.2). Catalysed by gamma-glutamyltranspeptidase / glutathione hydrolase: G5V57_06170, G5V57_10870, G5V57_12460, G5V57_13215, ggt.
- Dhurrin => (S)-4-Hydroxymandelonitrile. Dhurrin + H2O <=> (S)-4-Hydroxymandelonitrile + beta-D-Glucose (R10035, EC 3.2.1.21). Catalysed by beta-glucosidase: G5V57_23760, G5V57_27460.
- Glycine <=> L-Serine. 5,10-Methylenetetrahydrofolate + Glycine + H2O <=> Tetrahydrofolate + L-Serine (R00945, EC 2.1.2.1). Catalysed by glycine hydroxymethyltransferase: G5V57_26045, G5V57_29085.
- Prunasin => Mandelonitrile. Prunasin + H2O <=> Mandelonitrile + D-Glucose (R02558, EC 3.2.1.21). Catalysed by beta-glucosidase: G5V57_23760, G5V57_27460.
- Amygdalin => Prunasin. Prunasin + D-Glucose <=> Amygdalin + H2O (R02985, EC 3.2.1.21). Catalysed by beta-glucosidase: G5V57_23760, G5V57_27460.
- Lotaustralin => (2R)-2-Hydroxy-2-methylbutanenitrile. Lotaustralin + H2O <=> (2R)-2-Hydroxy-2-methylbutanenitrile + beta-D-Glucose (R10039, EC 3.2.1.21). Catalysed by beta-glucosidase: G5V57_23760, G5V57_27460.
- Linamarin => Acetone cyanohydrin. Linamarin + H2O <=> Acetone cyanohydrin + beta-D-Glucose (R10040, EC 3.2.1.21). Catalysed by beta-glucosidase: G5V57_23760, G5V57_27460.
